Organism: Rattus norvegicus (translated from human by orthology)
Evidence: text mining, prediction, high-throughput screens or automatic expansion of pathway diagrams; not curated as such by hand

Text-mined or predicted regulation:
1. Esr1 regulates transcription of [this gene product] [HTRIdb, PAZAR, DoRothEA confidence D; PMID 18414489]
2. Transcription factors without a cited paper, each regulates transcription of [this gene product]: A0A8I5ZMQ8, A6IHU9, E2f4, Egr1, Epas1, Ets1, Foxa1, Gata2, Gata3, Hnf4a, Mitf, Prdm14, Tal1, Tfap2c [PAZAR, DoRothEA confidence D]; A6JIQ4 [ENCODE-proximal]; A6K0R2, Foxm1, Stat5b [ReMap, DoRothEA confidence D]; Batf, Ebf1, Ep300, Mef2a, Nfkb1, Spi1, Tbp [ENCODE-distal]

Target: Poc1b
Identifier: A0A0A0MY03